# Photosynthesis > photorespiration

Organism: Solanum lycopersicum
Source: MapMan bin assignment (PLAZA 5.0)

Photosynthesis > photorespiration > phosphoglycolate phosphatase (2):
- LOC101249417 (phosphoglycolate phosphatase 1A, chloroplastic)
- LOC101255287 (phosphoglycolate phosphatase 2)

Photosynthesis > photorespiration > glycolate oxidase (2):
- GLO2 (glycolate oxidase)
- LOC544106 (peroxisomal (S)-2-hydroxy-acid oxidase GLO1)

Photosynthesis > photorespiration > aminotransferase activities (3):
LOC101265236 LOC101055519 Solyc01g007940.4

Photosynthesis > photorespiration > glycine decarboxylase complex (7):
- ADH11A4a (glycine cleavage system H protein, mitochondrial)
- LOC101244882 (glycine cleavage system H protein, mitochondrial)
- LOC101245444 (dihydrolipoyl dehydrogenase, mitochondrial)
- LOC101249137 (aminomethyltransferase, mitochondrial)
- LOC101258615 (glycine cleavage system H protein 2, mitochondrial)
- LOC101260070 (glycine dehydrogenase (decarboxylating), mitochondrial)
- LOC544237 (dihydrolipoamide dehydrogenase precursor)

Photosynthesis > photorespiration > serine hydroxymethyltransferase (SHM) (7):
- LOC101256090 (serine hydroxymethyltransferase 4)
- LOC101264818 (serine hydroxymethyltransferase, mitochondrial)
- LOC101263138 (serine hydroxymethyltransferase 3, chloroplastic)
- LOC101259725 (serine hydroxymethyltransferase 4)
- LOC101254439 (serine hydroxymethyltransferase, mitochondrial)
- LOC101250548 (serine hydroxymethyltransferase 7-like)
- LOC101267301 (serine hydroxymethyltransferase 3, chloroplastic-like)

Photosynthesis > photorespiration > hydroxypyruvate reductase activities (7):
- LOC100191110 (glycerate dehydrogenase)
- LOC101243827 (glyoxylate/hydroxypyruvate reductase HPR3)
- LOC101244164 (hydroxyphenylpyruvate reductase)
- LOC101263391 (hydroxyphenylpyruvate reductase)
- LOC138347376 (glyoxylate/hydroxypyruvate/pyruvate reductase 2KGR-like)
- Solyc08g080030.4
- Solyc12g044250.2

Photosynthesis > photorespiration > glycerate kinase (1):
LOC101244755

Photosynthesis > photorespiration > glycerate:glycolate transporter (1):
- LrgB (plastidal glycolate/glycerate translocator 1-like)

Identifier: 1.3
Parent bin: Photosynthesis
Child terms with annotated genes: Photosynthesis > photorespiration > phosphoglycolate phosphatase (2); Photosynthesis > photorespiration > glycolate oxidase (2); Photosynthesis > photorespiration > aminotransferase activities (3); Photosynthesis > photorespiration > glycine decarboxylase complex (7); Photosynthesis > photorespiration > serine hydroxymethyltransferase (SHM) (7); Photosynthesis > photorespiration > hydroxypyruvate reductase activities (7); Photosynthesis > photorespiration > glycerate kinase (1); Photosynthesis > photorespiration > glycerate:glycolate transporter (1)
